Peptidoglycan biosynthesis in Aspergillus hiratsukae

Class: Cell wall biogenesis. Proteins placed by automatic annotation (unreviewed entries).

Member: UDP-N-acetylmuramate dehydrogenase (EC 1.3.1.98). Genes: CNMCM5793_004030 (A0A8H6PFQ6)
  UDP-N-acetyl-alpha-D-muramate + NADP(+) = UDP-N-acetyl-3-O-(1-carboxyvinyl)-alpha-D-glucosamine + NADPH + H(+) [RHEA:12248]
